Organism: Mus musculus
Source: Rat Genome Database disease ontology annotations
Evidence codes: ISO sequence orthology

Genes annotated directly (2):
- Nras (Nras proto-oncogene, GTPase): ISO from ClinVar PMID:25741868
- Stat3 (signal transducer and activator of transcription 3): ISO PMID:18700251

Disease: Pyogenic Granuloma
A disorder of the skin, the oral mucosa, and the gingiva, that usually presents as a solitary polypoid capillary hemangioma often resulting from trauma. It is manifested as an inflammatory response with similar characteristics to those of a granuloma.
Identifier: DOID:9001866
Synonyms: Angiogranuloma; Granuloma Pyogenicum; Granuloma Telangiecticum; Lobular Capillary Hemangioma
Parent terms: is a Granuloma
